# DNA damage response > nucleotide excision repair (NER) > transcription-coupled nucleotide excision repair (TC-NER)

Organism: Hordeum vulgare
Source: MapMan bin assignment (PLAZA 5.0)

DNA damage response > nucleotide excision repair (NER) > transcription-coupled nucleotide excision repair (TC-NER) > DNA repair protein (CSA) (1):
Horvu_MOREX_3H01G519100

DNA damage response > nucleotide excision repair (NER) > transcription-coupled nucleotide excision repair (TC-NER) > DNA repair protein (CSB/ERCC6) (1):
Horvu_MOREX_3H01G088400

DNA damage response > nucleotide excision repair (NER) > transcription-coupled nucleotide excision repair (TC-NER) > deubiquitinase (UBP12-13) (4):
Horvu_MOREX_2H01G355800, Horvu_MOREX_3H01G454500, Horvu_MOREX_4H01G216300, Horvu_MOREX_5H01G186300

DNA damage response > nucleotide excision repair (NER) > transcription-coupled nucleotide excision repair (TC-NER) > DNA repair factor (UVSSA) (1):
- Horvu_MOREX_3H01G626200

Identifier: 14.6.2
Parent bin: DNA damage response > nucleotide excision repair (NER)
Child terms with annotated genes: DNA damage response > nucleotide excision repair (NER) > transcription-coupled nucleotide excision repair (TC-NER) > DNA repair protein (CSA) (1); DNA damage response > nucleotide excision repair (NER) > transcription-coupled nucleotide excision repair (TC-NER) > DNA repair protein (CSB/ERCC6) (1); DNA damage response > nucleotide excision repair (NER) > transcription-coupled nucleotide excision repair (TC-NER) > deubiquitinase (UBP12-13) (4); DNA damage response > nucleotide excision repair (NER) > transcription-coupled nucleotide excision repair (TC-NER) > DNA repair factor (UVSSA) (1)
